L-proline degradation into L-glutamate in Bipolaris victoriae FI3

Class: Amino-acid degradation. Proteins placed by automatic annotation (unreviewed entries).

Sub-pathway: L-glutamate from L-proline
Step 2 of 2: L-glutamate gamma-semialdehyde dehydrogenase (EC 1.2.1.88). Genes: COCVIDRAFT_15104 (W7ECL3)
  L-glutamate 5-semialdehyde + NAD(+) + H2O = L-glutamate + NADH + 2 H(+) [RHEA:30235]
